A KEGG organism pathway
Organism: Chanodichthys erythropterus (predatory carp) (Eukaryotes > Animals > Fishes > Cypriniformes)
Projected from a reference pathway through KEGG orthologs, so not all of it need apply to this organism.

[Genes]
- tyro3 (137006422): TYRO3 protein tyrosine kinase 3 [K05116; EC 2.7.10.1]
- phb1 (137010933): (RefSeq) prohibitin [K17080]

The pathway described above: Virion - Flavivirus and Alphavirus - Chanodichthys erythropterus (predatory carp)
KEGG pathway cery03264
Class: Genetic Information Processing > Information processing in viruses
